A KEGG organism pathway
Organism: Micromonas commoda (Eukaryotes > Plants > Green algae > Mamiellophyceae)
Derived from the reference map by orthology, which does not show that the pathway is active here.

Reaction sequence 1 (genes listed for only part of it)
1. D-Glucose 1-phosphate => UDP-glucose. Reaction R00289. No gene is listed for this step.
2. UDP-glucose => Amylose. UDP-glucose + Amylose <=> UDP + Amylose (R00292, EC 2.4.1.242). Catalysed by granule-bound starch synthase: GBSSI (MICPUN_104736).
3. From the substrate of step 1: D-Glucose 1-phosphate => ADP-glucose. ATP + D-Glucose 1-phosphate <=> Diphosphate + ADP-glucose (R00948, EC 2.7.7.27). Catalysed by glucose-1-phosphate adenylyltransferase: ADG2B (MICPUN_113343), ADG1 (MICPUN_60100), ADG2A (MICPUN_78097).
4. ADP-glucose => Amylose. ADP-glucose + Amylose <=> ADP + Amylose (R02421, EC 2.4.1.21, 2.4.1.242). Catalysed by starch synthase: SSIV (MICPUN_104780), SSIA (MICPUN_104862), SSIIIB (MICPUN_104863), SSIIIA (MICPUN_105006), SSIB (MICPUN_66536), SSIIB (MICPUN_83804), SSIIIC (MICPUN_83891), SSIIA (MICPUN_88745); granule-bound starch synthase: GBSSI.
5. Amylose <=> Starch (R02110, EC 2.4.1.18). Catalysed by 1,4-alpha-glucan branching enzyme: SBEI (MICPUN_104965), SBE2A (MICPUN_51374), SBEX (MICPUN_84396).

Reaction sequence 2
1. Starch => D-Glucose 1-phosphate. Starch + Orthophosphate <=> Amylose + D-Glucose 1-phosphate (R02111, EC 2.4.1.1). Catalysed by glycogen phosphorylase: PHO1 (MICPUN_104969), PHO2 (MICPUN_104976), PHO3 (MICPUN_87288); 4-alpha-glucanotransferase: DPE2 (MICPUN_86873), DPE1 (MICPUN_89545).
2. D-Glucose 1-phosphate <=> D-Glucose 6-phosphate (R08639, EC 5.4.2.2). Catalysed by phosphoglucomutase: PGM (MICPUN_112722).

Further reactions
Starch => Maltodextrin. Starch + n H2O <=> (n+1) Maltodextrin (R11261, EC 3.2.1.68). Catalysed by isoamylase: ISA3 (MICPUN_105010), ISA1 (MICPUN_106402).
D-Glucose => D-Glucose 6-phosphate. ATP + D-Glucose <=> ADP + D-Glucose 6-phosphate (R00299, EC 2.7.1.2). Catalysed by glucokinase: MICPUN_81933.
alpha,alpha-Trehalose => D-Glucose. alpha,alpha-Trehalose + H2O <=> 2 D-Glucose (R00010, EC 3.2.1.28). Catalysed by alpha,alpha-trehalase: MICPUN_82031.
D-Glucose 6-phosphate <=> D-Fructose 6-phosphate (R00771, EC 5.3.1.9). Catalysed by glucose-6-phosphate isomerase: PGI (MICPUN_104983).
UDP-glucose + D-Glucose 6-phosphate => alpha,alpha'-Trehalose 6-phosphate. UDP-glucose + alpha-D-Glucose 6-phosphate <=> UDP + alpha,alpha'-Trehalose 6-phosphate (R02737, EC 2.4.1.15). Catalysed by trehalose 6-phosphate synthase/phosphatase: MICPUN_54984, MICPUN_60246.
alpha,alpha'-Trehalose 6-phosphate => alpha,alpha-Trehalose. alpha,alpha'-Trehalose 6-phosphate + H2O <=> alpha,alpha-Trehalose + Orthophosphate (R02778, EC 3.1.3.12). Catalysed by trehalose 6-phosphate phosphatase: MICPUN_109378; trehalose 6-phosphate synthase/phosphatase: MICPUN_54984, MICPUN_60246.
Cellulose => Cellodextrin. Cellulose + H2O <=> Cellulose + Cellodextrin (R11307, EC 3.2.1.4). Catalysed by endoglucanase: MICPUN_102881.
Cellodextrin <=> Cellobiose (R11308, EC 3.2.1.4). Catalysed by endoglucanase: MICPUN_102881.
Starch <=> Dextrin + Maltose (R02112, EC 3.2.1.1, 3.2.1.2). Catalysed by alpha-amylase: AMY3 (MICPUN_55966), AMY2 (MICPUN_96256), AMY4 (MICPUN_96388), AMY1 (MICPUN_96728), AMY5 (MICPUN_97885); beta-amylase: BAM1 (MICPUN_108038), BAM2 (MICPUN_96665).
Maltose => D-Glucose + Amylose. Amylose + n D-Glucose <=> n Maltose (R05196, EC 2.4.1.25). Catalysed by 4-alpha-glucanotransferase: DPE2, DPE1.
Maltodextrin => Maltose. Maltodextrin + H2O <=> Maltose (R11262, EC 3.2.1.1, 3.2.1.2). Catalysed by alpha-amylase: AMY3, AMY2, AMY4, AMY1, AMY5; beta-amylase: BAM1, BAM2.
D-Fructose => D-Fructose 6-phosphate. ATP + D-Fructose <=> ADP + D-Fructose 6-phosphate (R00760, EC 2.7.1.4). Catalysed by fructokinase: MICPUN_56468.
UDP-glucose => 1,3-beta-D-Glucan. UDP-glucose + 1,3-beta-D-Glucan <=> UDP + 1,3-beta-D-Glucan (R03118, EC 2.4.1.34). Catalysed by 1,3-beta-glucan synthase: MICPUN_78941.

Name of this pathway: Starch and sucrose metabolism - Micromonas commoda
KEGG pathway mis00500
Class: Metabolism > Carbohydrate metabolism

Modules complete in this genome
Glycogen biosynthesis, glucose-1P => glycogen/starch (M00854)
